# Other types of O-glycan biosynthesis - Streptomyces cynarae
KEGG pathway scyn00514
Organism: Streptomyces cynarae (Prokaryotes > Bacteria > Actinomycetota > Streptomyces)
The steps and any description are KEGG's general ones. This genome's genes are matched to them by orthology.
Class: Metabolism > Glycan biosynthesis and metabolism

O-linked glycosylation is the attachment of monosaccharides to the hydroxyl groups of amino acids, mostly serine and threonine, and is found in eukaryotes, archaea and bacteria. O-glycans exhibit diverse types of modifications where the innermost monosaccharide is N-acetylgalactosamine (map00512), mannose in mammals (map00515), and others (this map) including N-acetylglucosamine, fucose, glucose, galactose, mannose in yeast and arabinose in plants.

## Reactions
- Dolichyl phosphate D-mannose + [Protein]-L-serine <=> Dolichyl phosphate + G13027 (R07620, EC 2.4.1.109). Catalysed by dolichyl-phosphate-mannose-protein mannosyltransferase: N8I84_17360.
